Phosphatidylinositol signaling pathway in Trachymyrmex septentrionalis

Class: Signal transduction. Proteins placed by automatic annotation (unreviewed entries).

Other members. Genes: ALC56_05869 (A0A151JXI4)
